EFEMP1
Organism: Macaca mulatta

Receptors in cell-cell communication lists:
1. EGFR (Epidermal growth factor receptor): listed by ConnectomeDB2025; inferred from the human pair; PMID 19804359